Molybdopterin biosynthesis in Selenihalanaerobacter shriftii

Class: Cofactor biosynthesis. Proteins placed by automatic annotation (unreviewed entries).

Member: molybdopterin molybdotransferase (EC 2.10.1.1). Genes: SAMN02745118_00395 (A0A1T4JTK0), SAMN02745118_00448 (A0A1T4JVG8), SAMN02745118_00449 (A0A1T4JVJ9), SAMN02745118_02121 (A0A1T4PCD5)
  adenylyl-molybdopterin + molybdate = Mo-molybdopterin + AMP + H(+) [RHEA:35047]
Member: GTP 3',8-cyclase (EC 4.1.99.22). Genes: moaA (SAMN02745118_00447, A0A1T4JVP6), moaA (SAMN02745118_02124, A0A1T4PCK0)
  GTP + AH2 + S-adenosyl-L-methionine = (8S)-3',8-cyclo-7,8-dihydroguanosine 5'-triphosphate + 5'-deoxyadenosine + L-methionine + A + H(+) [RHEA:49576]
Member: cyclic pyranopterin monophosphate synthase (EC 4.6.1.17). Genes: moaC (SAMN02745118_00446, A0A1T4JVF9), moaC (SAMN02745118_02123, A0A1T4PCK3)
  (8S)-3',8-cyclo-7,8-dihydroguanosine 5'-triphosphate = cyclic pyranopterin phosphate + diphosphate [RHEA:49580]
Other members. Genes: SAMN02745118_00444 (A0A1T4JVK3)
